Organism: Setaria italica
Source: PlantRegMap (part 1 of 2)
Method: promoter scan with the factor's binding motif, no further support

Genes with the motif in their promoter (2367):
Seita.1G000400, Seita.1G000500, Seita.1G001000, Seita.1G002100, Seita.1G002200, Seita.1G003900, Seita.1G004200, Seita.1G004600, Seita.1G004700, Seita.1G007700, Seita.1G008000, Seita.1G008400, Seita.1G012900, Seita.1G013300, Seita.1G013600, Seita.1G014200, Seita.1G016100, Seita.1G017100, Seita.1G019500, Seita.1G020400, Seita.1G022600, Seita.1G022700, Seita.1G022900, Seita.1G024500, Seita.1G025200,
Seita.1G027000, Seita.1G027300, Seita.1G028300, Seita.1G028500, Seita.1G028700, Seita.1G028800, Seita.1G030300, Seita.1G030400, Seita.1G032700, Seita.1G032800, Seita.1G033000, Seita.1G033500, Seita.1G033600, Seita.1G036200, Seita.1G036900, Seita.1G040000, Seita.1G040400, Seita.1G040700, Seita.1G041100, Seita.1G041900, Seita.1G042100, Seita.1G044300, Seita.1G048900, Seita.1G049100, Seita.1G050200,
Seita.1G050500, Seita.1G052000, Seita.1G052600, Seita.1G053600, Seita.1G053700, Seita.1G055100, Seita.1G055400, Seita.1G058900, Seita.1G059400, Seita.1G061100, Seita.1G061700, Seita.1G063500, Seita.1G070300, Seita.1G072000, Seita.1G074200, Seita.1G074800, Seita.1G075000, Seita.1G077600, Seita.1G079300, Seita.1G079400, Seita.1G081100, Seita.1G082700, Seita.1G083600, Seita.1G086800, Seita.1G087700,
Seita.1G089500, Seita.1G089600, Seita.1G091200, Seita.1G094800, Seita.1G094900, Seita.1G096300, Seita.1G099900, Seita.1G100300, Seita.1G100700, Seita.1G100800, Seita.1G101200, Seita.1G101600, Seita.1G103000, Seita.1G105200, Seita.1G105600, Seita.1G108300, Seita.1G109300, Seita.1G109400, Seita.1G110900, Seita.1G111000, Seita.1G111300, Seita.1G113600, Seita.1G113700, Seita.1G114200, Seita.1G115200,
Seita.1G115400, Seita.1G116500, Seita.1G118300, Seita.1G120800, Seita.1G121400, Seita.1G121700, Seita.1G123300, Seita.1G123800, Seita.1G125400, Seita.1G125600, Seita.1G127000, Seita.1G127100, Seita.1G127300, Seita.1G127400, Seita.1G127800, Seita.1G128600, Seita.1G129500, Seita.1G131600, Seita.1G134000, Seita.1G134600, Seita.1G139700, Seita.1G141200, Seita.1G141400, Seita.1G142000, Seita.1G142200,
Seita.1G143700, Seita.1G144000, Seita.1G147600, Seita.1G149700, Seita.1G150500, Seita.1G150900, Seita.1G152300, Seita.1G153400, Seita.1G154600, Seita.1G157900, Seita.1G158200, Seita.1G159000, Seita.1G159100, Seita.1G160200, Seita.1G162100, Seita.1G164300, Seita.1G165600, Seita.1G166700, Seita.1G167500, Seita.1G168000, Seita.1G168400, Seita.1G171200, Seita.1G173800, Seita.1G176300, Seita.1G177800,
Seita.1G177900, Seita.1G178100, Seita.1G181400, Seita.1G182700, Seita.1G186800, Seita.1G187700, Seita.1G187800, Seita.1G187900, Seita.1G188100, Seita.1G192900, Seita.1G193400, Seita.1G195600, Seita.1G196600, Seita.1G197500, Seita.1G199100, Seita.1G201000, Seita.1G203000, Seita.1G203800, Seita.1G204000, Seita.1G207600, Seita.1G207700, Seita.1G210000, Seita.1G212700, Seita.1G212800, Seita.1G213400,
Seita.1G214600, Seita.1G215700, Seita.1G216100, Seita.1G216300, Seita.1G216400, Seita.1G221900, Seita.1G223800, Seita.1G224000, Seita.1G224100, Seita.1G224300, Seita.1G226100, Seita.1G226300, Seita.1G226900, Seita.1G227100, Seita.1G231100, Seita.1G232100, Seita.1G235900, Seita.1G236600, Seita.1G236900, Seita.1G238300, Seita.1G239700, Seita.1G240700, Seita.1G241800, Seita.1G242300, Seita.1G244300,
Seita.1G245200, Seita.1G246300, Seita.1G247700, Seita.1G251500, Seita.1G252100, Seita.1G255700, Seita.1G257700, Seita.1G259400, Seita.1G260200, Seita.1G261000, Seita.1G264600, Seita.1G265200, Seita.1G267000, Seita.1G271100, Seita.1G271900, Seita.1G274900, Seita.1G275100, Seita.1G277200, Seita.1G280300, Seita.1G280700, Seita.1G281100, Seita.1G281200, Seita.1G282200, Seita.1G285600, Seita.1G288000,
Seita.1G292800, Seita.1G292900, Seita.1G293700, Seita.1G294700, Seita.1G296800, Seita.1G297600, Seita.1G297900, Seita.1G298500, Seita.1G298700, Seita.1G301800, Seita.1G304000, Seita.1G304300, Seita.1G306300, Seita.1G307700, Seita.1G311300, Seita.1G312600, Seita.1G313800, Seita.1G316400, Seita.1G317300, Seita.1G318700, Seita.1G320400, Seita.1G321200, Seita.1G321300, Seita.1G321400, Seita.1G321800,
Seita.1G321900, Seita.1G323600, Seita.1G328900, Seita.1G329200, Seita.1G329300, Seita.1G337000, Seita.1G337100, Seita.1G340700, Seita.1G342300, Seita.1G343300, Seita.1G348300, Seita.1G348400, Seita.1G349600, Seita.1G350700, Seita.1G350800, Seita.1G351500, Seita.1G353700, Seita.1G355700, Seita.1G357200, Seita.1G357700, Seita.1G361300, Seita.1G363400, Seita.1G363600, Seita.1G367400, Seita.1G368200,
Seita.1G368700, Seita.1G369300, Seita.1G369500, Seita.1G369600, Seita.1G371300, Seita.1G371400, Seita.1G371500, Seita.1G372600, Seita.1G372700, Seita.1G374700, Seita.1G377400, Seita.1G377500, Seita.1G377700, Seita.1G378800, Seita.1G379200, Seita.1G379300, Seita.1G379600, Seita.1G379900, Seita.1G380400, Seita.2G001000, Seita.2G002400, Seita.2G002900, Seita.2G005100, Seita.2G005700, Seita.2G007700,
Seita.2G008100, Seita.2G008400, Seita.2G008700, Seita.2G009900, Seita.2G010200, Seita.2G010300, Seita.2G011600, Seita.2G012100, Seita.2G012300, Seita.2G012800, Seita.2G013300, Seita.2G014000, Seita.2G014500, Seita.2G015400, Seita.2G015600, Seita.2G015900, Seita.2G016500, Seita.2G016600, Seita.2G017600, Seita.2G018700, Seita.2G019300, Seita.2G019700, Seita.2G022200, Seita.2G022300, Seita.2G023500,
Seita.2G023700, Seita.2G024100, Seita.2G024200, Seita.2G027300, Seita.2G030500, Seita.2G031500, Seita.2G032700, Seita.2G035100, Seita.2G035300, Seita.2G035500, Seita.2G036900, Seita.2G037700, Seita.2G038000, Seita.2G040700, Seita.2G042000, Seita.2G043500, Seita.2G045600, Seita.2G045900, Seita.2G047200, Seita.2G048600, Seita.2G048700, Seita.2G049100, Seita.2G049600, Seita.2G049700, Seita.2G051200,
Seita.2G052100, Seita.2G053800, Seita.2G055200, Seita.2G060000, Seita.2G060500, Seita.2G062000, Seita.2G062900, Seita.2G063800, Seita.2G064800, Seita.2G064900, Seita.2G065400, Seita.2G066100, Seita.2G066300, Seita.2G066400, Seita.2G067100, Seita.2G067900, Seita.2G068900, Seita.2G069200, Seita.2G069700, Seita.2G072800, Seita.2G074000, Seita.2G074100, Seita.2G075600, Seita.2G078000, Seita.2G078400,
Seita.2G079400, Seita.2G079700, Seita.2G080000, Seita.2G080300, Seita.2G081900, Seita.2G082100, Seita.2G082900, Seita.2G083200, Seita.2G084800, Seita.2G089000, Seita.2G089500, Seita.2G090700, Seita.2G091400, Seita.2G091900, Seita.2G092000, Seita.2G096700, Seita.2G098400, Seita.2G098700, Seita.2G099700, Seita.2G099800, Seita.2G101200, Seita.2G104500, Seita.2G104600, Seita.2G104800, Seita.2G105600,
Seita.2G105800, Seita.2G107700, Seita.2G117100, Seita.2G118200, Seita.2G119900, Seita.2G121000, Seita.2G121300, Seita.2G123100, Seita.2G123900, Seita.2G127200, Seita.2G129300, Seita.2G130800, Seita.2G131400, Seita.2G133200, Seita.2G134200, Seita.2G134300, Seita.2G135900, Seita.2G139600, Seita.2G139800, Seita.2G140300, Seita.2G140900, Seita.2G143200, Seita.2G143900, Seita.2G147200, Seita.2G149000,
Seita.2G149800, Seita.2G149900, Seita.2G150100, Seita.2G151400, Seita.2G152300, Seita.2G152800, Seita.2G153300, Seita.2G154200, Seita.2G156300, Seita.2G156600, Seita.2G156700, Seita.2G159900, Seita.2G160700, Seita.2G162300, Seita.2G164300, Seita.2G167000, Seita.2G170300, Seita.2G172000, Seita.2G173300, Seita.2G173400, Seita.2G174900, Seita.2G175700, Seita.2G177900, Seita.2G178000, Seita.2G178700,
Seita.2G182800, Seita.2G183400, Seita.2G184100, Seita.2G184300, Seita.2G189500, Seita.2G192200, Seita.2G195000, Seita.2G196300, Seita.2G197100, Seita.2G198200, Seita.2G200000, Seita.2G200300, Seita.2G200500, Seita.2G200600, Seita.2G201200, Seita.2G207200, Seita.2G208600, Seita.2G208800, Seita.2G212700, Seita.2G215700, Seita.2G215900, Seita.2G217700, Seita.2G219700, Seita.2G221300, Seita.2G222100,
Seita.2G227000, Seita.2G232000, Seita.2G232800, Seita.2G237900, Seita.2G238300, Seita.2G244900, Seita.2G247000, Seita.2G247100, Seita.2G248100, Seita.2G248200, Seita.2G251400, Seita.2G252000, Seita.2G256300, Seita.2G256900, Seita.2G261100, Seita.2G261600, Seita.2G270200, Seita.2G270300, Seita.2G280200, Seita.2G283600, Seita.2G284000, Seita.2G284800, Seita.2G285800, Seita.2G288800, Seita.2G289000,
Seita.2G289100, Seita.2G290400, Seita.2G291400, Seita.2G291700, Seita.2G292700, Seita.2G293800, Seita.2G294800, Seita.2G295700, Seita.2G299300, Seita.2G302700, Seita.2G304300, Seita.2G307300, Seita.2G309800, Seita.2G312200, Seita.2G315200, Seita.2G315600, Seita.2G316000, Seita.2G316100, Seita.2G316400, Seita.2G319200, Seita.2G321100, Seita.2G325200, Seita.2G327600, Seita.2G327900, Seita.2G330500,
Seita.2G330800, Seita.2G331800, Seita.2G332100, Seita.2G332200, Seita.2G333100, Seita.2G333300, Seita.2G333500, Seita.2G333900, Seita.2G334700, Seita.2G336200, Seita.2G337500, Seita.2G337600, Seita.2G339700, Seita.2G345000, Seita.2G346900, Seita.2G349100, Seita.2G350300, Seita.2G352400, Seita.2G353300, Seita.2G356000, Seita.2G356200, Seita.2G357400, Seita.2G358300, Seita.2G360200, Seita.2G360600,
Seita.2G361400, Seita.2G361700, Seita.2G361800, Seita.2G362500, Seita.2G363600, Seita.2G364900, Seita.2G365800, Seita.2G371800, Seita.2G371900, Seita.2G373600, Seita.2G373900, Seita.2G374400, Seita.2G374500, Seita.2G374800, Seita.2G376100, Seita.2G376300, Seita.2G377500, Seita.2G379800, Seita.2G380000, Seita.2G382200, Seita.2G382300, Seita.2G382800, Seita.2G383600, Seita.2G385900, Seita.2G386000,
Seita.2G388100, Seita.2G390700, Seita.2G391800, Seita.2G392800, Seita.2G393500, Seita.2G393700, Seita.2G395100, Seita.2G396400, Seita.2G396500, Seita.2G396700, Seita.2G397000, Seita.2G403600, Seita.2G404600, Seita.2G404900, Seita.2G405600, Seita.2G407100, Seita.2G408200, Seita.2G409000, Seita.2G409100, Seita.2G409700, Seita.2G409800, Seita.2G409900, Seita.2G410500, Seita.2G412400, Seita.2G412800,
Seita.2G415600, Seita.2G416400, Seita.2G416700, Seita.2G417100, Seita.2G418600, Seita.2G418900, Seita.2G419500, Seita.2G421600, Seita.2G425700, Seita.2G426800, Seita.2G428500, Seita.2G429100, Seita.2G429300, Seita.2G430200, Seita.2G432400, Seita.2G435500, Seita.2G436500, Seita.2G437200, Seita.2G437700, Seita.2G440400, Seita.2G441700, Seita.2G442900, Seita.2G443700, Seita.2G444300, Seita.3G000900,
Seita.3G001900, Seita.3G002000, Seita.3G002700, Seita.3G003500, Seita.3G006600, Seita.3G007600, Seita.3G008500, Seita.3G016600, Seita.3G018900, Seita.3G019000, Seita.3G019200, Seita.3G023700, Seita.3G023800, Seita.3G024300, Seita.3G024400, Seita.3G026400, Seita.3G027200, Seita.3G035500, Seita.3G036400, Seita.3G037700, Seita.3G040800, Seita.3G040900, Seita.3G041000, Seita.3G042700, Seita.3G043200,
Seita.3G046200, Seita.3G048800, Seita.3G054700, Seita.3G057700, Seita.3G058400, Seita.3G058500, Seita.3G059900, Seita.3G060200, Seita.3G061400, Seita.3G061900, Seita.3G062200, Seita.3G062500, Seita.3G062600, Seita.3G065700, Seita.3G065800, Seita.3G066600, Seita.3G069900, Seita.3G071100, Seita.3G071300, Seita.3G071400, Seita.3G072100, Seita.3G074700, Seita.3G077800, Seita.3G078200, Seita.3G079700,
Seita.3G080100, Seita.3G081400, Seita.3G081500, Seita.3G085600, Seita.3G087000, Seita.3G088100, Seita.3G089600, Seita.3G089700, Seita.3G093200, Seita.3G093700, Seita.3G095800, Seita.3G095900, Seita.3G100900, Seita.3G103000, Seita.3G104000, Seita.3G104200, Seita.3G107200, Seita.3G108200, Seita.3G111200, Seita.3G114800, Seita.3G116300, Seita.3G117100, Seita.3G118000, Seita.3G118700, Seita.3G119800,
Seita.3G119900, Seita.3G121100, Seita.3G122500, Seita.3G123900, Seita.3G124800, Seita.3G127200, Seita.3G127800, Seita.3G128000, Seita.3G128100, Seita.3G128300, Seita.3G129400, Seita.3G129600, Seita.3G130100, Seita.3G130400, Seita.3G132900, Seita.3G134000, Seita.3G136100, Seita.3G136200, Seita.3G138600, Seita.3G139400, Seita.3G141600, Seita.3G144500, Seita.3G145100, Seita.3G147700, Seita.3G148200,
Seita.3G148300, Seita.3G148400, Seita.3G149700, Seita.3G152600, Seita.3G154900, Seita.3G155700, Seita.3G156200, Seita.3G159300, Seita.3G160200, Seita.3G160800, Seita.3G169000, Seita.3G169700, Seita.3G170500, Seita.3G170800, Seita.3G172000, Seita.3G172100, Seita.3G172400, Seita.3G172900, Seita.3G173200, Seita.3G176100, Seita.3G176400, Seita.3G177500, Seita.3G178700, Seita.3G179400, Seita.3G180100,
Seita.3G182100, Seita.3G189300, Seita.3G190800, Seita.3G191500, Seita.3G191700, Seita.3G192500, Seita.3G193000, Seita.3G193800, Seita.3G196900, Seita.3G197300, Seita.3G197400, Seita.3G200100, Seita.3G203100, Seita.3G204700, Seita.3G206700, Seita.3G208600, Seita.3G208900, Seita.3G210200, Seita.3G211000, Seita.3G211200, Seita.3G213200, Seita.3G213300, Seita.3G215300, Seita.3G216900, Seita.3G219700,
Seita.3G223600, Seita.3G226800, Seita.3G228400, Seita.3G229300, Seita.3G232300, Seita.3G232900, Seita.3G233300, Seita.3G236400, Seita.3G238400, Seita.3G238900, Seita.3G239200, Seita.3G246100, Seita.3G247500, Seita.3G248300, Seita.3G249500, Seita.3G249900, Seita.3G250700, Seita.3G254600, Seita.3G254800, Seita.3G256500, Seita.3G257000, Seita.3G258500, Seita.3G258600, Seita.3G258900, Seita.3G259700,
Seita.3G262300, Seita.3G262500, Seita.3G264400, Seita.3G264800, Seita.3G264900, Seita.3G265000, Seita.3G265500, Seita.3G265900, Seita.3G267300, Seita.3G268400, Seita.3G269200, Seita.3G270800, Seita.3G273900, Seita.3G277300, Seita.3G278500, Seita.3G282100, Seita.3G284800, Seita.3G285200, Seita.3G285300, Seita.3G288100, Seita.3G295200, Seita.3G297300, Seita.3G299500, Seita.3G304100, Seita.3G305000,
Seita.3G305500, Seita.3G306100, Seita.3G307200, Seita.3G309100, Seita.3G309900, Seita.3G310500, Seita.3G311200, Seita.3G312400, Seita.3G313700, Seita.3G314700, Seita.3G316900, Seita.3G317200, Seita.3G317300, Seita.3G317800, Seita.3G318300, Seita.3G318400, Seita.3G324300, Seita.3G326400, Seita.3G326600, Seita.3G328200, Seita.3G328500, Seita.3G328800, Seita.3G330000, Seita.3G330400, Seita.3G333300,
Seita.3G334200, Seita.3G334300, Seita.3G334600, Seita.3G335600, Seita.3G335900, Seita.3G336300, Seita.3G336500, Seita.3G336700, Seita.3G337000, Seita.3G337100, Seita.3G338600, Seita.3G339200, Seita.3G340500, Seita.3G340600, Seita.3G344700, Seita.3G345000, Seita.3G345500, Seita.3G345600, Seita.3G345800, Seita.3G354900, Seita.3G356300, Seita.3G357300, Seita.3G357800, Seita.3G357900, Seita.3G358900,
Seita.3G362200, Seita.3G362600, Seita.3G366500, Seita.3G368100, Seita.3G371900, Seita.3G376600, Seita.3G378100, Seita.3G382400, Seita.3G383600, Seita.3G383800, Seita.3G383900, Seita.3G384400, Seita.3G384500, Seita.3G385100, Seita.3G385600, Seita.3G386100, Seita.3G387000, Seita.3G387700, Seita.3G388100, Seita.3G388200, Seita.3G390600, Seita.3G391100, Seita.3G396200, Seita.3G397000, Seita.3G397600,
Seita.3G398000, Seita.3G398800, Seita.3G399000, Seita.3G401200, Seita.3G402100, Seita.3G402800, Seita.3G403300, Seita.3G404100, Seita.3G405900, Seita.3G408100, Seita.3G408400, Seita.3G409200, Seita.4G000500, Seita.4G000700, Seita.4G001800, Seita.4G002700, Seita.4G002900, Seita.4G003600, Seita.4G003700, Seita.4G003800, Seita.4G004700, Seita.4G007500, Seita.4G009900, Seita.4G010100, Seita.4G011300,
Seita.4G012800, Seita.4G013000, Seita.4G014700, Seita.4G015100, Seita.4G015200, Seita.4G017400, Seita.4G022800, Seita.4G023800, Seita.4G026000, Seita.4G026300, Seita.4G027600, Seita.4G027700, Seita.4G028900, Seita.4G031100, Seita.4G031200, Seita.4G033200, Seita.4G034600, Seita.4G034800, Seita.4G035800, Seita.4G036500, Seita.4G038500, Seita.4G040600, Seita.4G041200, Seita.4G044400, Seita.4G045100,
Seita.4G045700, Seita.4G046600, Seita.4G046800, Seita.4G047000, Seita.4G047400, Seita.4G048900, Seita.4G049600, Seita.4G053000, Seita.4G053100, Seita.4G053700, Seita.4G055300, Seita.4G056100, Seita.4G056300, Seita.4G057200, Seita.4G057900, Seita.4G058900, Seita.4G059200, Seita.4G060000, Seita.4G063600, Seita.4G063700, Seita.4G064900, Seita.4G067800, Seita.4G068100, Seita.4G068200, Seita.4G068500,
Seita.4G068800, Seita.4G068900, Seita.4G070000, Seita.4G071100, Seita.4G072900, Seita.4G073900, Seita.4G076000, Seita.4G076300, Seita.4G076800, Seita.4G083000, Seita.4G085000, Seita.4G085900, Seita.4G088300, Seita.4G088400, Seita.4G091100, Seita.4G091300, Seita.4G092600, Seita.4G094500, Seita.4G095300, Seita.4G095500, Seita.4G095600, Seita.4G098900, Seita.4G099300, Seita.4G103700, Seita.4G105100,
Seita.4G110700, Seita.4G111600, Seita.4G112900, Seita.4G113100, Seita.4G117100, Seita.4G118100, Seita.4G120600, Seita.4G120800, Seita.4G123700, Seita.4G124000, Seita.4G125700, Seita.4G126400, Seita.4G129700, Seita.4G130300, Seita.4G131400, Seita.4G131800, Seita.4G135500, Seita.4G139300, Seita.4G143000, Seita.4G144800, Seita.4G146000, Seita.4G146800, Seita.4G147700, Seita.4G148300, Seita.4G149300,
Seita.4G152500, Seita.4G157400, Seita.4G158100, Seita.4G158200, Seita.4G159300, Seita.4G160100, Seita.4G160400, Seita.4G162600, Seita.4G163100, Seita.4G164000, Seita.4G166000, Seita.4G166500, Seita.4G167200, Seita.4G168300, Seita.4G168600, Seita.4G171200, Seita.4G172600, Seita.4G173800, Seita.4G177700, Seita.4G177900, Seita.4G180800, Seita.4G180900, Seita.4G184500, Seita.4G187700, Seita.4G187900,
Seita.4G191400, Seita.4G192600, Seita.4G193200, Seita.4G194000, Seita.4G197900, Seita.4G199400, Seita.4G199800, Seita.4G200100, Seita.4G205000, Seita.4G206700, Seita.4G206800, Seita.4G208700, Seita.4G209700, Seita.4G212000, Seita.4G212600, Seita.4G214900, Seita.4G215100, Seita.4G215600, Seita.4G217700, Seita.4G217800, Seita.4G217900, Seita.4G218700, Seita.4G219200, Seita.4G219700, Seita.4G219900,
Seita.4G221900, Seita.4G223500, Seita.4G223800, Seita.4G226400, Seita.4G227100, Seita.4G228500, Seita.4G230500, Seita.4G232800, Seita.4G233800, Seita.4G233900, Seita.4G235600, Seita.4G237500, Seita.4G238000, Seita.4G242900, Seita.4G243200, Seita.4G245300, Seita.4G245800, Seita.4G246000, Seita.4G246400, Seita.4G248600, Seita.4G252800, Seita.4G255200, Seita.4G256800, Seita.4G257100, Seita.4G257500,
Seita.4G258100, Seita.4G259400, Seita.4G259500, Seita.4G260600, Seita.4G261000, Seita.4G262000, Seita.4G264500, Seita.4G264900, Seita.4G265500, Seita.4G265600, Seita.4G266100, Seita.4G267000, Seita.4G267100, Seita.4G267800, Seita.4G268500, Seita.4G268600, Seita.4G270900, Seita.4G271400, Seita.4G272400, Seita.4G273300, Seita.4G282200, Seita.4G287100, Seita.4G287300, Seita.4G287900, Seita.4G292500,
Seita.5G000500, Seita.5G001200, Seita.5G002600, Seita.5G005100, Seita.5G008100, Seita.5G008300, Seita.5G008400, Seita.5G009900, Seita.5G010900, Seita.5G011100, Seita.5G011200, Seita.5G011400, Seita.5G011500, Seita.5G012500, Seita.5G012700, Seita.5G013100, Seita.5G014600, Seita.5G016300, Seita.5G017500, Seita.5G018000, Seita.5G018100, Seita.5G019300, Seita.5G019900, Seita.5G020000, Seita.5G024200,
Seita.5G025500, Seita.5G026000, Seita.5G029400, Seita.5G035400, Seita.5G035800, Seita.5G042500, Seita.5G044500, Seita.5G046300, Seita.5G046500, Seita.5G047900, Seita.5G051100, Seita.5G053800, Seita.5G057300, Seita.5G062600, Seita.5G064400, Seita.5G066600, Seita.5G067200, Seita.5G073000, Seita.5G074500, Seita.5G074600, Seita.5G076000, Seita.5G079500, Seita.5G079700, Seita.5G082900, Seita.5G084500,
Seita.5G084800, Seita.5G086100, Seita.5G086300, Seita.5G090000, Seita.5G090700, Seita.5G092100, Seita.5G093800, Seita.5G097100, Seita.5G097600, Seita.5G097700, Seita.5G100000, Seita.5G100700, Seita.5G100800, Seita.5G104200, Seita.5G107100, Seita.5G108700, Seita.5G109100, Seita.5G111600, Seita.5G111700, Seita.5G113500, Seita.5G117000, Seita.5G120300, Seita.5G120800, Seita.5G122800, Seita.5G123500

Regulon: Seita.5G364600 targets
